One subsystem of Minicystis-rosea (paromita98/RECONSTRUCTION-OF-GENOME-SCALE-METABOLIC-MODEL), a genome-scale metabolic model of Minicystis rosea: 3 reactions and 3 genes.

1. ATP:selenide, water phosphotransferase, EC 2.7.9.3
   H2O + ATP + Selenide ⇌ 2 H+ + Phosphate + AMP + Selenophosphate  (cytosol)
   Genes: NZ_CP016211_1_1301177_1300143

2. selenophosphate:L-seryl-tRNASec selenium transferase, EC 2.9.1.1
   H+ + Selenophosphate + L-Seryl-tRNA(Sec) ⇌ Phosphate + L-Selenocysteinyl-tRNA(Sec)  (cytosol)
   Genes: NZ_CP016211_1_12062311_12061004

3. L-Serine:tRNA(Ser) ligase (AMP-forming), EC 6.1.1.11
   ATP + L-Serine + tRNA(Ser) ⇌ 2 H+ + AMP + PPi + L-Seryl-tRNA(Ser)  (cytosol)
   Genes: NZ_CP016211_1_10198783_10197500

Subsystem: L-selenocysteine biosynthesis I (bacteria)